Organism: Chelatococcus composti. Proteins placed by automatic annotation (unreviewed entries).

Sub-pathway: 2-hydroxy-3-oxobutyl phosphate from D-ribulose 5-phosphate
Step 1 of 1: 3,4-dihydroxy-2-butanone-4-phosphate synthase (EC 4.1.99.12). Genes: ribB (HNQ73_002076, A0A841KET2)
  D-ribulose 5-phosphate = (2S)-2-hydroxy-3-oxobutyl phosphate + formate + H(+) [RHEA:18457]

Sub-pathway: 5-amino-6-(D-ribitylamino)uracil from GTP
Step 1 of 4: GTP cyclohydrolase II (EC 3.5.4.25). Genes: ribA (HNQ73_001593, A0A841K7B7)
  GTP + 4 H2O = 2,5-diamino-6-hydroxy-4-(5-phosphoribosylamino)-pyrimidine + formate + 2 phosphate + 3 H(+) [RHEA:23704]
Step 2 of 4: diaminohydroxyphosphoribosylaminopyrimidine deaminase (EC 3.5.4.26); 5-amino-6-(5-phosphoribosylamino)uracil reductase (EC 1.1.1.193). Genes: HNQ73_003274 (A0A841KE37)
  2,5-diamino-6-hydroxy-4-(5-phosphoribosylamino)-pyrimidine + H2O + H(+) = 5-amino-6-(5-phospho-D-ribosylamino)uracil + NH4(+) [RHEA:21868]
  5-amino-6-(5-phospho-D-ribitylamino)uracil + NADP(+) = 5-amino-6-(5-phospho-D-ribosylamino)uracil + NADPH + H(+) [RHEA:17845]

Sub-pathway: riboflavin from 2-hydroxy-3-oxobutyl phosphate and 5-amino-6-(D-ribitylamino)uracil
Step 1 of 2: 6,7-dimethyl-8-ribityllumazine synthase (EC 2.5.1.78). Genes: ribH (HNQ73_003272, A0A841KBR0)
  (2S)-2-hydroxy-3-oxobutyl phosphate + 5-amino-6-(D-ribitylamino)uracil = 6,7-dimethyl-8-(1-D-ribityl)lumazine + phosphate + 2 H2O + H(+) [RHEA:26152]

Not placed at a step:
Other members. Genes: HNQ73_000826 (A0A841K364)

Pathway: riboflavin biosynthesis (cofactor biosynthesis) in Chelatococcus composti.
